Organism: Slackia heliotrinireducens DSM 20476, genome GCF_000023885.1 (Actinomycetota); 10 of 12 orthologous groups of one pathway present.

- ModA, ABC-type molybdate transport system, periplasmic component (COG0725): SHEL_RS00795 (WP_012797342.1, 310 aa)
- ModB, ABC-type molybdate transport system, permease component (COG4149): SHEL_RS00800 (WP_041422430.1, 473 aa)
- MoaA, GTP 3',8-cyclase MoaA (COG2896; EC 4.1.99.22): SHEL_RS00810 (WP_012797345.1, 333 aa)
  GTP + AH2 + S-adenosyl-L-methionine = (8S)-3',8-cyclo-7,8-dihydroguanosine 5'-triphosphate + 5'-deoxyadenosine + L-methionine + A + H(+)
- MoaC, Molybdenum cofactor biosynthesis enzyme MoaC (COG0315; EC 4.6.1.17): SHEL_RS00815 (WP_012797346.1, 166 aa)
  (8S)-3',8-cyclo-7,8-dihydroguanosine 5'-triphosphate = cyclic pyranopterin phosphate + diphosphate
- MoaD, Molybdopterin synthase sulfur carrier subunit MoaD (COG1977; EC 2.8.1.12): SHEL_RS12110 (WP_012799571.1, 90 aa)
  2 [molybdopterin-synthase sulfur-carrier protein]-C-terminal-Gly-aminoethanethioate + cyclic pyranopterin phosphate + H2O = molybdopterin + 2 [molybdopterin-synthase sulfur-carrier protein]-C-terminal Gly-Gly + 2 H(+)
- MobA, Molybdopterin-guanine dinucleotide biosynthesis protein A (COG0746; EC 2.7.7.77): SHEL_RS00785 (WP_050749493.1, 393 aa)
  Mo-molybdopterin + GTP + H(+) = Mo-molybdopterin guanine dinucleotide + diphosphate
- MobB, Molybdopterin-guanine dinucleotide biosynthesis adapter protein (COG1763): SHEL_RS00785 (WP_050749493.1, 393 aa)
- ThiF, Molybdopterin biosynthesis adenylyltransferase (COG0476; EC 2.7.7.80): SHEL_RS12130 (WP_012799575.1, 232 aa)
  [molybdopterin-synthase sulfur-carrier protein]-C-terminal Gly-Gly + ATP + H(+) = [molybdopterin-synthase sulfur-carrier protein]-C-terminal Gly-Gly-AMP + diphosphate
- MoeA, Molybdopterin Mo-transferase (COG0303; EC 2.10.1.1): SHEL_RS00835 (WP_012797350.1, 421 aa), SHEL_RS12080 (WP_012799565.1, 645 aa), SHEL_RS12085 (WP_012799566.1, 401 aa), SHEL_RS13100 (WP_012799758.1, 425 aa)
  adenylyl-molybdopterin + molybdate = Mo-molybdopterin + AMP + H(+)
- MoaB, Molybdopterin adenylyltransferase MoaB/MogA (COG0521; EC 2.7.7.75): SHEL_RS00830 (WP_012797349.1, 168 aa)
  molybdopterin + ATP + H(+) = adenylyl-molybdopterin + diphosphate
Not found in this genome: ModC (COG4148), MoaE (COG0314)

Pathway or system: Molybdopterin biosynthesis.
